Thiamine diphosphate biosynthesis in Aspergillus indologenus CBS 114.80

Class: Cofactor biosynthesis. Proteins placed by automatic annotation (unreviewed entries).

Sub-pathway: thiamine phosphate from 4-amino-2-methyl-5-diphosphomethylpyrimidine and 4-methyl-5-(2-phosphoethyl)-thiazole
Step 1 of 1: thiamine phosphate synthase (EC 2.5.1.3); hydroxyethylthiazole kinase (EC 2.7.1.50). Genes: BP00DRAFT_452980 (A0A2V5JD04)
  4-methyl-5-(2-phosphooxyethyl)-thiazole + 4-amino-2-methyl-5-(diphosphooxymethyl)pyrimidine + H(+) = thiamine phosphate + diphosphate [RHEA:22328]
  2-(2-carboxy-4-methylthiazol-5-yl)ethyl phosphate + 4-amino-2-methyl-5-(diphosphooxymethyl)pyrimidine + 2 H(+) = thiamine phosphate + CO2 + diphosphate [RHEA:47848]
  2-[(2R,5Z)-2-carboxy-4-methylthiazol-5(2H)-ylidene]ethyl phosphate + 4-amino-2-methyl-5-(diphosphooxymethyl)pyrimidine + 2 H(+) = thiamine phosphate + CO2 + diphosphate [RHEA:47844]
  5-(2-hydroxyethyl)-4-methylthiazole + ATP = 4-methyl-5-(2-phosphooxyethyl)-thiazole + ADP + H(+) [RHEA:24212]

Not placed at a step:
Member. Genes: BP00DRAFT_196197 (A0A2V5IIH2)
  N(6)-(pyridoxal phosphate)-L-lysyl-[4-amino-5-hydroxymethyl-2-methylpyrimidine phosphate synthase] + L-histidyl-[4-amino-5-hydroxymethyl-2-methylpyrimidine phosphate synthase] + 2 Fe(3+) + 4 H2O = L-lysyl-[4-amino-5-hydroxymethyl-2-methylpyrimidine phosphate synthase] + (2S)-2-amino-5-hydroxy-4-oxopentanoyl-[4-amino-5-hydroxymethyl-2-methylpyrimidine phosphate synthase] + 4-amino-2-methyl-5-(phosphooxymethyl)pyrimidine + 3-oxopropanoate + 2 Fe(2+) + 2 H(+) [RHEA:65756]
Other members. Genes: BP00DRAFT_426580 (A0A2V5IPE3)
